# Methane metabolism - Bordetella bronchiseptica S798
KEGG pathway bbx00680
Organism: Bordetella bronchiseptica S798 (Prokaryotes > Bacteria > Betaproteobacteria > Bordetella)
Derived from the reference map by orthology, which does not show that the pathway is active here.
Class: Metabolism > Energy metabolism

Methane is metabolized principally by methanotrophs and methanogens in the global carbon cycle. Methanotrophs consume methane as the only source of carbon, while methanogens produce methane as a metabolic byproduct. Methylotrophs, which are microorganisms that can obtain energy for growth by oxidizing one-carbon compounds, such as methanol and methane, are situated between methanotrophs and methanogens. Methanogens can obtain energy for growth by converting a limited number of substrates to methane under anaerobic conditions. Three types of methanogenic pathways are known: CO2 to methane, methanol to methane, and acetate to methane. Methanogens use 2-mercaptoethanesulfonate (CoM; coenzyme M) as the terminal methyl carrier in methanogenesis and have four enzymes for CoM biosynthesis. Coenzyme B-Coenzyme M heterodisulfide reductase (Hdr), requiring for the final reaction steps of methanogenic pathway, is divided into two types: cytoplasmic HdrABC in most methanogens and membrane-bound HdrED in Methanosarcina species. In methanotrophs and methyltrophs methane is oxidized to form formaldehyde, which is at the diverging point for further oxidation to CO2 for energy source and assimilation for biosynthesis. There are three pathways that convert formaldehyde to C2 or C3 compounds: serine pathway, ribulose monophosphate pathway, and xylulose monophosphate pathway. The first two pathways are found in prokaryotes and the third is found in yeast. As a special case of methylotrophs, various amines can be used as carbon sources in trimethylamine metabolism.

## Serine biosynthesis, glycerate-3P => serine (module M00020, complete in this genome)
Step 1: 3-Phospho-D-glycerate => 3-Phosphonooxypyruvate. 3-Phospho-D-glycerate + NAD+ <=> 3-Phosphonooxypyruvate + NADH + H+ (R01513, EC 1.1.1.95). Catalysed by D-3-phosphoglycerate dehydrogenase / 2-oxoglutarate reductase: serA (BBS798_4251), BBS798_4508, BBS798_1488.
Step 2: 3-Phosphonooxypyruvate => O-Phospho-L-serine. O-Phospho-L-serine + 2-Oxoglutarate <=> 3-Phosphonooxypyruvate + L-Glutamate (R04173, EC 2.6.1.52). Catalysed by phosphoserine aminotransferase: serC (BBS798_3304).
Step 3: O-Phospho-L-serine => L-Serine. O-Phospho-L-serine + H2O <=> L-Serine + Orthophosphate (R00582, EC 3.1.3.3). Catalysed by phosphoserine phosphatase: serB (BBS798_3599).

## Formaldehyde assimilation, serine pathway (module M00346, partly present)
Step 1: Glycine => L-Serine. 5,10-Methylenetetrahydrofolate + Glycine + H2O <=> Tetrahydrofolate + L-Serine (R00945, EC 2.1.2.1). Catalysed by glycine hydroxymethyltransferase: glyA (BBS798_4125), glyA (BBS798_0686).
Step 2: L-Serine => Hydroxypyruvate. L-Serine + Glyoxylate <=> Hydroxypyruvate + Glycine (R00588, EC 2.6.1.45). Catalysed by alanine-glyoxylate transaminase / serine-glyoxylate transaminase / serine-pyruvate transaminase: BBS798_4447.
Step 3: Hydroxypyruvate => D-Glycerate. Reaction R01388. No gene is listed for this step.
Step 4: D-Glycerate => 2-Phospho-D-glycerate. Reaction R08572. No gene is listed for this step.
Step 5: 2-Phospho-D-glycerate <=> Phosphoenolpyruvate. 2-Phospho-D-glycerate <=> Phosphoenolpyruvate + H2O (R00658, EC 4.2.1.11). Catalysed by enolase 1/2/3: eno (BBS798_3483).
Step 6: Phosphoenolpyruvate => Oxaloacetate. Orthophosphate + Oxaloacetate <=> H2O + Phosphoenolpyruvate + CO2 (R00345, EC 4.1.1.31). Catalysed by phosphoenolpyruvate carboxylase: ppc (BBS798_0416).
Step 7: Oxaloacetate => (S)-Malate. (S)-Malate + NAD+ <=> Oxaloacetate + NADH + H+ (R00342, EC 1.1.1.37). Catalysed by malate dehydrogenase: mdH (BBS798_3463).
Step 8: (S)-Malate => L-Malyl-CoA. Reaction R01256. No gene is listed for this step.
Step 9: L-Malyl-CoA => Glyoxylate. Reaction R00473. No gene is listed for this step.
Step 10: Glyoxylate => Glycine. Reaction R00588 (BBS798_4447), as in step 2 of module M00346.

## Formaldehyde assimilation, xylulose monophosphate pathway (module M00344, partly present)
Step 1: Formaldehyde => Glycerone. Reaction R01440. No gene is listed for this step.
Step 2: Glycerone => Glycerone phosphate. Reaction R01011. No gene is listed for this step.
Step 3: Glycerone phosphate <=> D-Fructose 1,6-bisphosphate. D-Fructose 1,6-bisphosphate <=> Glycerone phosphate + D-Glyceraldehyde 3-phosphate (R01068, EC 4.1.2.13). Catalysed by fructose-bisphosphate aldolase, class II: fba (BBS798_1370).
Step 4: D-Fructose 1,6-bisphosphate => D-Fructose 6-phosphate. D-Fructose 1,6-bisphosphate + H2O <=> D-Fructose 6-phosphate + Orthophosphate (R00762, EC 3.1.3.11). Catalysed by fructose-1,6-bisphosphatase I: fbp (BBS798_1830).

## Further reactions
Acetate <=> Acetyl phosphate. ATP + Acetate <=> ADP + Acetyl phosphate (R00315, EC 2.7.2.1). Catalysed by acetate kinase: ackA (BBS798_1346).
Acetyl phosphate <=> Acetyl-CoA. Acetyl-CoA + Orthophosphate <=> CoA + Acetyl phosphate (R00230, EC 2.3.1.8). Catalysed by phosphate acetyltransferase: BBS798_1347.
Acetate <=> Acetyl-CoA. ATP + Acetate + CoA <=> AMP + Diphosphate + Acetyl-CoA (R00235, EC 6.2.1.1). Catalysed by acetyl-CoA synthetase: BBS798_0589, BBS798_3474, BBS798_1117, BBS798_3505.
(2R)-3-Sulfolactate => 3-Sulfopyruvate. (2R)-3-Sulfolactate + NAD+ <=> 3-Sulfopyruvate + NADH + H+ (R07136, EC 1.1.1.37). Catalysed by malate dehydrogenase: mdH.
L-Serine => 5,10-Methylenetetrahydromethanopterin. L-Serine + 5,6,7,8-Tetrahydromethanopterin <=> 5,10-Methylenetetrahydromethanopterin + Glycine + H2O (R09099, EC 2.1.2.1). Catalysed by glycine hydroxymethyltransferase: glyA.
2-Phospho-D-glycerate <=> 3-Phospho-D-glycerate (R01518, EC 5.4.2.11). Catalysed by 2,3-bisphosphoglycerate-dependent phosphoglycerate mutase: gpmA (BBS798_0293); 2,3-bisphosphoglycerate-dependent phosphoglycerate mutase: gpmB (BBS798_1411).
Formate => CO2. Formate + NAD+ <=> H+ + CO2 + NADH (R00519, EC 1.17.1.9). Catalysed by formate dehydrogenase: BBS798_1364; formate dehydrogenase major subunit: fdhA (BBS798_2020), fdsA (BBS798_1283); formate dehydrogenase iron-sulfur subunit: fdhB (BBS798_2021), fdsB (BBS798_1284); formate dehydrogenase subunit delta: fdsD (BBS798_1281); formate dehydrogenase subunit gamma: fdhC (BBS798_2023), fdsG (BBS798_1285).
Pyruvate => Phosphoenolpyruvate. ATP + Pyruvate + H2O <=> AMP + Phosphoenolpyruvate + Orthophosphate (R00199, EC 2.7.9.2). Catalysed by pyruvate, water dikinase: ppsA (BBS798_2452).
S-(Hydroxymethyl)glutathione => S-Formylglutathione. S-(Hydroxymethyl)glutathione + NAD+ <=> S-Formylglutathione + NADH + H+ (R06983, EC 1.1.1.284). Catalysed by S-(hydroxymethyl)glutathione dehydrogenase / alcohol dehydrogenase: adhI (BBS798_4614).
S-Formylglutathione => Formate. S-Formylglutathione + H2O <=> Formate + Glutathione (R00527, EC 3.1.2.12). Catalysed by S-formylglutathione hydrolase: BBS798_4613.
N-Methyl-L-glutamate => Formaldehyde. N-Methyl-L-glutamate + Acceptor + H2O <=> L-Glutamate + Formaldehyde + Reduced acceptor (R00609, EC 1.5.99.5). Catalysed by methylglutamate dehydrogenase subunit A: soxB (BBS798_3733); methylglutamate dehydrogenase subunit B: soxD (BBS798_3732); methylglutamate dehydrogenase subunit C: soxA (BBS798_3731); methylglutamate dehydrogenase subunit D: soxG (BBS798_3730).

## Compounds on the reference map, across all species
CO2; Pyruvate; Acetyl-CoA; Acetate; Oxaloacetate; Glycine; Glyoxylate; Formate; L-Serine; Formaldehyde; Phosphoenolpyruvate; L-Tyrosine; D-Fructose 6-phosphate; Tetrahydrofolate; Glycerone phosphate; D-Glyceraldehyde 3-phosphate; Methanol; 5,10-Methylenetetrahydrofolate; (S)-Malate; Hydroxypyruvate; Glycerone; 3-Phospho-D-glycerate; D-Ribulose 5-phosphate; Methylamine; Acetyl phosphate; D-Xylulose 5-phosphate; CO; D-Glycerate; 2-Oxoadipate; D-Fructose 1,6-bisphosphate; Tyramine; Dimethylamine; Trimethylamine; Sulfoacetaldehyde; 2-Phospho-D-glycerate; Methanofuran; Coenzyme F420; Formylmethanofuran; O-Phospho-L-serine; S-Formylglutathione; N-Methyl-L-glutamate; Reduced coenzyme F420; Trimethylamine N-oxide; 5,6,7,8-Tetrahydromethanopterin; 5-Formyl-5,6,7,8-tetrahydromethanopterin; Methane; 3-Phosphonooxypyruvate; Coenzyme M; 2-(Methylthio)ethanesulfonate; 5,10-Methenyltetrahydromethanopterin; L-Malyl-CoA; 5,10-Methylenetetrahydromethanopterin; 5-Methyl-5,6,7,8-tetrahydromethanopterin; Coenzyme B; 5-Amino-6-(1-D-ribitylamino)uracil; Coenzyme M 7-mercaptoheptanoylthreonine-phosphate heterodisulfide; 3-Sulfopyruvate; D-arabino-Hex-3-ulose 6-phosphate; (2R)-O-Phospho-3-sulfolactate; (2R)-3-Sulfolactate; S-(Hydroxymethyl)glutathione; (R)-(Homo)2-citrate; 2-Oxopimelate; 2-Oxosuberate; 7-Oxoheptanoic acid; 7-Mercaptoheptanoic acid; 7-Mercaptoheptanoylthreonine; (-)-threo-Iso(homo)2-citrate; (R)-(Homo)3-citrate; (-)-threo-Iso(homo)3-citrate; 5-Methyl-H4SPT; Tetrahydrosarcinapterin; Coenzyme F420-3; Coenzyme F420-1; Coenzyme F420-0; 7,8-Didemethyl-8-hydroxy-5-deazariboflavin; (2S)-Lactyl-2-diphospho-5'-guanosine; (2S)-2-Phospholactate; cis-(Homo)2-aconitate; cis-(Homo)3-aconitate; gamma-Glutamyltyramine; (5-Formylfuran-3-yl)methyl phosphate; [5-(Aminomethyl)furan-3-yl]methyl phosphate; [5-(Aminomethyl)furan-3-yl]methyl diphosphate; (4-{4-[2-(gamma-L-Glutamylamino)ethyl]phenoxymethyl}furan-2-yl)methanamine; 5-Amino-5-(4-hydroxybenzyl)-6-(D-ribitylimino)-5,6-dihydrouracil; Dehydro coenzyme F420-0; Enolpyruvoyl-2-diphospho-5'-guanosine

## Modules complete in this genome
Serine biosynthesis, glycerate-3P => serine (M00020)

## Related pathways
Glycolysis / Gluconeogenesis; Pentose phosphate pathway; Glycine, serine and threonine metabolism; Lysine biosynthesis; Glyoxylate and dicarboxylate metabolism; Other carbon fixation pathways; Riboflavin metabolism; Folate biosynthesis; Nitrogen metabolism; Sulfur metabolism
